Organism: Phycicoccus endophyticus. Proteins placed by automatic annotation (unreviewed entries).

Sub-pathway: L-tryptophan from chorismate
Step 1 of 5: anthranilate synthase (EC 4.1.3.27). Genes: trpE (H9L10_05360, A0A7G9R4B0)
  chorismate + L-glutamine = anthranilate + pyruvate + L-glutamate + H(+) [RHEA:21732]
Step 2 of 5: anthranilate phosphoribosyltransferase (EC 2.4.2.18). Genes: trpD (H9L10_06915, A0A7G9R4Z2)
  N-(5-phospho-beta-D-ribosyl)anthranilate + diphosphate = 5-phospho-alpha-D-ribose 1-diphosphate + anthranilate [RHEA:11768]
Step 4 of 5: indole-3-glycerol-phosphate synthase (EC 4.1.1.48). Genes: trpC (H9L10_05375, A0A7G9R5Q1)
  1-(2-carboxyphenylamino)-1-deoxy-D-ribulose 5-phosphate + H(+) = (1S,2R)-1-C-(indol-3-yl)glycerol 3-phosphate + CO2 + H2O [RHEA:23476]
Step 5 of 5: tryptophan synthase (EC 4.2.1.20). Genes: trpB (H9L10_05380, A0A7G9R4B3), trpA (H9L10_05385, A0A7G9R4B4)
  (1S,2R)-1-C-(indol-3-yl)glycerol 3-phosphate + L-serine = D-glyceraldehyde 3-phosphate + L-tryptophan + H2O [RHEA:10532]

Pathway: L-tryptophan biosynthesis (amino-acid biosynthesis) in Phycicoccus endophyticus.
